NAD(+) biosynthesis in Thermaerobacillus caldiproteolyticus

Class: Cofactor biosynthesis. Proteins placed by automatic annotation (unreviewed entries).

Sub-pathway: iminoaspartate from L-aspartate (oxidase route)
Step 1 of 1: L-aspartate oxidase (EC 1.4.3.16). Genes: HNR31_000391 (A0A7W0BZ11)
  L-aspartate + O2 = iminosuccinate + H2O2 [RHEA:25876]

Sub-pathway: nicotinate D-ribonucleotide from nicotinate
Step 1 of 1: nicotinate phosphoribosyltransferase (EC 6.3.4.21); nicotinate-nucleotide diphosphorylase (carboxylating) (EC 2.4.2.19). Genes: HNR31_000597 (A0A7V9Z4G4)
  5-phospho-alpha-D-ribose 1-diphosphate + nicotinate + ATP + H2O = nicotinate beta-D-ribonucleotide + ADP + phosphate + diphosphate [RHEA:36163]
  nicotinate beta-D-ribonucleotide + CO2 + diphosphate = quinolinate + 5-phospho-alpha-D-ribose 1-diphosphate + 2 H(+) [RHEA:12733]

Sub-pathway: quinolinate from iminoaspartate
Step 1 of 1: quinolinate synthase (EC 2.5.1.72). Genes: nadA (HNR31_000389, A0A7V9Z402)
  iminosuccinate + dihydroxyacetone phosphate = quinolinate + phosphate + 2 H2O + H(+) [RHEA:25888]

Sub-pathway: nicotinate D-ribonucleotide from quinolinate
Step 1 of 1: nicotinate-nucleotide diphosphorylase (carboxylating) (EC 2.4.2.19). Genes: HNR31_000390 (A0A7W0BX49)
  nicotinate beta-D-ribonucleotide + CO2 + diphosphate = quinolinate + 5-phospho-alpha-D-ribose 1-diphosphate + 2 H(+) [RHEA:12733]

Sub-pathway: deamido-NAD(+) from nicotinate D-ribonucleotide
Step 1 of 1: nicotinate-nucleotide adenylyltransferase (EC 2.7.7.18). Genes: nadD (HNR31_000307, A0A7V9Z422)
  nicotinate beta-D-ribonucleotide + ATP + H(+) = deamido-NAD(+) + diphosphate [RHEA:22860]

Sub-pathway: NAD(+) from deamido-NAD(+) (ammonia route)
Step 1 of 1: NAD(+) synthase (EC 6.3.1.5). Genes: nadE (HNR31_000386, A0A7V9Z409)
  deamido-NAD(+) + NH4(+) + ATP = AMP + diphosphate + NAD(+) + H(+) [RHEA:21188]
